L-ascorbate degradation in Salmonella enterica subsp. enterica serovar Typhimurium str. 14028S

Class: Cofactor degradation. Proteins placed by automatic annotation (unreviewed entries).

Sub-pathway: D-xylulose 5-phosphate from L-ascorbate
Step 1 of 4. Genes: yjfR (STM14_5264, A0A0F6BAP7)
  L-ascorbate 6-phosphate + H2O = 3-dehydro-L-gulonate 6-phosphate [RHEA:28803]
Step 2 of 4: 3-dehydro-L-gulonate-6-phosphate decarboxylase (EC 4.1.1.85). Genes: ulaD (STM14_5268, A0A0F6BAQ1)
  3-dehydro-L-gulonate 6-phosphate + H(+) = L-xylulose 5-phosphate + CO2 [RHEA:14353]
Step 3 of 4: L-ribulose-5-phosphate 3-epimerase (EC 5.1.3.22). Genes: sgaU (STM14_5269, A0A0F6BAQ2)
  L-ribulose 5-phosphate = L-xylulose 5-phosphate [RHEA:18497]
Step 4 of 4: L-ribulose-5-phosphate 4-epimerase (EC 5.1.3.4). Genes: sgaE (STM14_5270, A0A0F6BAQ3)
  L-ribulose 5-phosphate = D-xylulose 5-phosphate [RHEA:22368]
